L-phenylalanine biosynthesis in Bisgaardia hudsonensis

Class: Amino-acid biosynthesis. Proteins placed by automatic annotation (unreviewed entries).

Sub-pathway: phenylpyruvate from prephenate
Step 1 of 1: prephenate dehydratase (EC 4.2.1.51); chorismate mutase (EC 5.4.99.5). Genes: EV697_10362 (A0A4V2SJ30)
  prephenate + H(+) = 3-phenylpyruvate + CO2 + H2O [RHEA:21648]
  chorismate = prephenate [RHEA:13897]
